Organism: Pseudohoeflea suaedae. Proteins placed by automatic annotation (unreviewed entries).

Sub-pathway: CO(2) and NH(3) from urea (urease route)
Step 1 of 1: urease (EC 3.5.1.5). Genes: ureA (E2A64_05630, A0A4R5PNF2), ureB (E2A64_05640, A0A4R5PNF6), ureC (E2A64_05660, A0A4R5PNH6)
  urea + 2 H2O + H(+) = hydrogencarbonate + 2 NH4(+) [RHEA:20557]

Pathway: urea degradation (nitrogen metabolism) in Pseudohoeflea suaedae.
